Clusters of the STRING functional association network
Organism: Arachis hypogaea

Mixed, incl. Rer1 family, and Cytochrome b5, heme-binding site: A0A444WVD1, Ahy_B06g080351, Ahy_B05g077121, Ahy_B04g073059, Ahy_B03g068094, Ahy_A08g037519, Ahy_A08g040518, Ahy_A07g036715, Ahy_A06g026615, Ahy_A05g024113, Ahy_A04g020029, Ahy_A03g016518
Mixed, incl. Rer1 family, and Alkane biosynthetic process: Ahy_B06g080351, Ahy_B03g068094, Ahy_A08g037519, Ahy_A08g040518, Ahy_A06g026615, Ahy_A04g020029
Cytochrome b5, heme-binding site, and Acyl CoA binding protein: A0A444WVD1, Ahy_B05g077121, Ahy_B04g073059, Ahy_A07g036715, Ahy_A05g024113
Glucose-6-phosphate exchanger SLC37A1/ SLC37A2, and Cysteine oxygenase/2-aminoethanethiol dioxygenase: Ahy_B06g084040, Ahy_B05g076258, Ahy_B03g067544, Ahy_B01g056280, Ahy_A03g016069
Alginate lyase, and Aspartyl protease: Ahy_B03g063592, Ahy_B01g051364, Ahy_A08g038011, Ahy_A07g034094, Ahy_A01g003923
Mixed, incl. Catalytic LigB subunit of aromatic ring-opening dioxygenase, and Pirin: A0A444WPF3, Ahy_B09g098827, Ahy_B07g088743, Ahy_B05g074239, Ahy_B05g074240, Ahy_B04g070079, Ahy_B04g071733, Ahy_B03g068286, Ahy_B02g057895, Ahy_B02g057890, Ahy_A10g047929, Ahy_A07g031230, Ahy_A06g027067, Ahy_A05g023807, Ahy_A05g023808, Ahy_A04g017059, Ahy_A02g009537, Ahy_A02g009532
Mixed, incl. GDSL esterase/lipase GLIP1-5/GLL25, and Catalytic LigB subunit of aromatic ring-opening dioxygenase: A0A444WPF3, Ahy_B09g098827, Ahy_B05g074240, Ahy_B04g070079, Ahy_B04g071733, Ahy_B03g068286, Ahy_B02g057895, Ahy_B02g057890, Ahy_A10g047929, Ahy_A06g027067, Ahy_A02g009537, Ahy_A02g009532
Ferritin-like domain, and GDSL esterase/lipase GLIP1-5/GLL25: A0A444WPF3, Ahy_B04g070079, Ahy_B04g071733, Ahy_B02g057895, Ahy_B02g057890, Ahy_A06g027067
Pirin, and Extradiol aromatic ring-opening dioxygenase, DODA-type: Ahy_B07g088743, Ahy_B05g074239, Ahy_A07g031230, Ahy_A05g023807, Ahy_A05g023808, Ahy_A04g017059
Mixed, incl. Uncharacterised conserved protein UCP015417, vWA, and Serine-threonine protein kinase 19: A0A444WUX5, Ahy_B10g105131, Ahy_B09g095769, Ahy_B08g089642, Ahy_B08g092670, Ahy_B07g086435, Ahy_B07g088641, Ahy_B07g088643, Ahy_B04g071036, Ahy_B03g066636, Ahy_B03g068490, Ahy_B02g058656, Ahy_A10g050904, Ahy_A09g045597, Ahy_A08g037652, Ahy_A08g040248, Ahy_A08g040748, Ahy_A07g031329, Ahy_A07g031319, Ahy_A07g031328, Ahy_A07g031320, Ahy_A07g034693, Ahy_A07g035180, Ahy_A03g015059, Ahy_A03g016850, Ahy_A02g009123
Mixed, incl. Serine-threonine protein kinase 19, and Centromere protein O: A0A444WUX5, Ahy_B09g095769, Ahy_B08g089642, Ahy_B08g092670, Ahy_B04g071036, Ahy_B03g068490, Ahy_B02g058656, Ahy_A10g050904, Ahy_A09g045597, Ahy_A08g037652, Ahy_A08g040248, Ahy_A08g040748, Ahy_A07g034693, Ahy_A07g035180, Ahy_A03g016850, Ahy_A02g009123
Serine-threonine protein kinase 19, and Centromere protein O: Ahy_A08g040248, Ahy_A08g040748, Ahy_A07g034693, Ahy_A07g035180, Ahy_A02g009123
Mixed, incl. Cytochrome B561-related: A0A444WUX5, Ahy_B09g095769, Ahy_B03g068490, Ahy_A09g045597, Ahy_A03g016850
Uncharacterised conserved protein UCP015417, vWA: Ahy_B07g086435, Ahy_B07g088641, Ahy_B07g088643, Ahy_B03g066636, Ahy_A03g015059
Mostly uncharacterized, incl. Leucine Rich repeat: Ahy_B07g088763, Ahy_B04g070900, Ahy_A07g031921, Ahy_A06g029524, Ahy_A04g017124, Ahy_A04g019895
ABC transporter C family, six-transmembrane helical domain 2, and E3 ubiquitin-protein ligase RNF5/RNF185-like: Ahy_B10g102940, Ahy_B10g102942, Ahy_B10g106219, Ahy_B09g095178, Ahy_B09g096143, Ahy_B09g099402, Ahy_B09g099405, Ahy_B08g093512, Ahy_B07g088782, Ahy_B07g088781, Ahy_B07g088783, Ahy_B07g088784, Ahy_B06g080543, Ahy_B06g080792, Ahy_B06g081869, Ahy_B05g073872, Ahy_B04g070294, Ahy_B03g065224, Ahy_B03g066500, Ahy_B03g066853, Ahy_B02g058830, Ahy_B01g055836, Ahy_B01g056340, Ahy_B01g056777, Ahy_A10g047050, Ahy_A10g048644, Ahy_A10g049524, Ahy_A10g051313, Ahy_A09g041691, Ahy_A09g041693, Ahy_A09g044834, Ahy_A08g039783, Ahy_A07g031193, Ahy_A07g031192, Ahy_A07g031195, Ahy_A07g031196, Ahy_A02g010090, Ahy_A06g026623, Ahy_A06g027036, Ahy_A06g027198, Ahy_A06g027805, Ahy_A05g021882, Ahy_A05g022062, Ahy_A05g023262, Ahy_A04g017505, Ahy_A04g018882, Ahy_A04g020738, Ahy_A03g014931, Ahy_A03g015284, Ahy_A02g005060, Ahy_A02g005949, Ahy_A02g009371, Ahy_A01g000555, Ahy_A01g003196, Ahy_A01g004616
ABC transporter C family, six-transmembrane helical domain 2, and E3 ubiquitin-protein ligase RNF5/RNF185-like: Ahy_B10g106219, Ahy_B09g095178, Ahy_B09g096143, Ahy_B09g099402, Ahy_B09g099405, Ahy_B08g093512, Ahy_B07g088782, Ahy_B07g088781, Ahy_B07g088783, Ahy_B07g088784, Ahy_B06g080543, Ahy_B06g080792, Ahy_B06g081869, Ahy_B05g073872, Ahy_B04g070294, Ahy_B03g065224, Ahy_B03g066500, Ahy_B03g066853, Ahy_B02g058830, Ahy_B01g055836, Ahy_B01g056340, Ahy_B01g056777, Ahy_A10g047050, Ahy_A10g048644, Ahy_A10g051313, Ahy_A09g041691, Ahy_A09g041693, Ahy_A09g044834, Ahy_A08g039783, Ahy_A07g031193, Ahy_A07g031192, Ahy_A07g031195, Ahy_A07g031196, Ahy_A02g010090, Ahy_A06g026623, Ahy_A06g027036, Ahy_A06g027198, Ahy_A06g027805, Ahy_A05g021882, Ahy_A05g022062, Ahy_A05g023262, Ahy_A04g020738, Ahy_A03g014931, Ahy_A03g015284, Ahy_A02g005060, Ahy_A02g005949, Ahy_A02g009371, Ahy_A01g000555, Ahy_A01g003196, Ahy_A01g004616
ABC transporter C family, six-transmembrane helical domain 2, and E3 ubiquitin-protein ligase RNF5/RNF185-like: Ahy_B10g106219, Ahy_B09g096143, Ahy_B09g099402, Ahy_B09g099405, Ahy_B07g088782, Ahy_B07g088781, Ahy_B07g088783, Ahy_B07g088784, Ahy_B06g080543, Ahy_B06g081869, Ahy_B05g073872, Ahy_B04g070294, Ahy_B03g065224, Ahy_B03g066500, Ahy_B03g066853, Ahy_B02g058830, Ahy_B01g055836, Ahy_A10g047050, Ahy_A10g048644, Ahy_A10g051313, Ahy_A09g041691, Ahy_A09g041693, Ahy_A09g044834, Ahy_A08g039783, Ahy_A07g031193, Ahy_A07g031192, Ahy_A07g031195, Ahy_A07g031196, Ahy_A02g010090, Ahy_A06g026623, Ahy_A06g027036, Ahy_A06g027198, Ahy_A06g027805, Ahy_A05g021882, Ahy_A04g020738, Ahy_A02g005060, Ahy_A02g005949, Ahy_A02g009371, Ahy_A01g000555, Ahy_A01g004616
ABC transporter C family, six-transmembrane helical domain 2, and E3 ubiquitin-protein ligase RNF5/RNF185-like: Ahy_B10g106219, Ahy_B09g099402, Ahy_B09g099405, Ahy_B07g088781, Ahy_B07g088783, Ahy_B07g088784, Ahy_B06g080543, Ahy_B06g081869, Ahy_B05g073872, Ahy_B04g070294, Ahy_B03g065224, Ahy_B03g066500, Ahy_B03g066853, Ahy_B01g055836, Ahy_A10g047050, Ahy_A10g048644, Ahy_A10g051313, Ahy_A09g041691, Ahy_A09g041693, Ahy_A09g044834, Ahy_A08g039783, Ahy_A07g031193, Ahy_A07g031192, Ahy_A07g031196, Ahy_A02g010090, Ahy_A06g026623, Ahy_A06g027036, Ahy_A06g027805, Ahy_A05g021882, Ahy_A04g020738, Ahy_A02g005060, Ahy_A02g005949, Ahy_A02g009371, Ahy_A01g000555, Ahy_A01g004616
ABC transporter C family, six-transmembrane helical domain 2, and E3 ubiquitin-protein ligase RNF5/RNF185-like: Ahy_B10g106219, Ahy_B09g099402, Ahy_B09g099405, Ahy_B07g088784, Ahy_B06g080543, Ahy_B05g073872, Ahy_B04g070294, Ahy_B03g065224, Ahy_B03g066500, Ahy_B03g066853, Ahy_B01g055836, Ahy_A10g047050, Ahy_A10g048644, Ahy_A10g051313, Ahy_A09g041691, Ahy_A09g041693, Ahy_A09g044834, Ahy_A08g039783, Ahy_A07g031193, Ahy_A07g031192, Ahy_A07g031196, Ahy_A02g010090, Ahy_A06g026623, Ahy_A06g027036, Ahy_A06g027805, Ahy_A05g021882, Ahy_A02g005060, Ahy_A02g005949, Ahy_A02g009371, Ahy_A01g004616
ABC transporter C family, six-transmembrane helical domain 2, and E3 ubiquitin-protein ligase RNF5/RNF185-like: Ahy_B10g106219, Ahy_B09g099402, Ahy_B09g099405, Ahy_B06g080543, Ahy_B05g073872, Ahy_B04g070294, Ahy_B03g065224, Ahy_B03g066500, Ahy_B01g055836, Ahy_A10g047050, Ahy_A10g048644, Ahy_A10g051313, Ahy_A09g041691, Ahy_A09g041693, Ahy_A09g044834, Ahy_A08g039783, Ahy_A07g031192, Ahy_A07g031196, Ahy_A02g010090, Ahy_A06g026623, Ahy_A06g027036, Ahy_A05g021882, Ahy_A02g005060, Ahy_A02g005949, Ahy_A01g004616
ABC transporter C family, six-transmembrane helical domain 2: Ahy_B10g106219, Ahy_B09g099402, Ahy_B09g099405, Ahy_B06g080543, Ahy_B05g073872, Ahy_B04g070294, Ahy_B03g066500, Ahy_A10g047050, Ahy_A10g051313, Ahy_A09g041691, Ahy_A09g041693, Ahy_A08g039783, Ahy_A07g031192, Ahy_A07g031196, Ahy_A02g010090, Ahy_A06g026623, Ahy_A06g027036, Ahy_A02g005060, Ahy_A02g005949, Ahy_A01g004616
ABC transporter C family, six-transmembrane helical domain 2: Ahy_B10g106219, Ahy_B09g099402, Ahy_B06g080543, Ahy_B05g073872, Ahy_B04g070294, Ahy_A10g047050, Ahy_A10g051313, Ahy_A09g041691, Ahy_A09g041693, Ahy_A07g031192, Ahy_A02g005060, Ahy_A02g005949, Ahy_A01g004616
ABC transporter C family, six-transmembrane helical domain 2: Ahy_B10g106219, Ahy_B09g099402, Ahy_A10g047050, Ahy_A09g041691, Ahy_A02g005060, Ahy_A02g005949
ABC transporter, and ABC transporter C family, six-transmembrane helical domain 1: Ahy_B03g065224, Ahy_B01g055836, Ahy_A10g048644, Ahy_A09g044834, Ahy_A05g021882
E3 ubiquitin-protein ligase RNF5/RNF185-like, and ABC-type xenobiotic transporter activity: Ahy_B09g095178, Ahy_B08g093512, Ahy_B01g056777, Ahy_A05g022062, Ahy_A03g014931, Ahy_A03g015284, Ahy_A01g003196
Mixed, incl. Receptor-like protein 23-like, and Leucine rich repeat: Ahy_B06g085986, Ahy_B06g085988, Ahy_B04g069293, Ahy_B03g067592, Ahy_A04g017710, Ahy_A04g019902
Mixed, incl. ABC-type xenobiotic transporter activity, and ATP-binding cassette transporter, PDR-like subfamily G, domain 1: Ahy_B10g100502, Ahy_B10g102005, Ahy_B09g095901, Ahy_B09g096111, Ahy_B09g096668, Ahy_B09g098722, Ahy_B08g090682, Ahy_B07g088779, Ahy_B06g081873, Ahy_B06g083190, Ahy_B06g085133, Ahy_B04g072113, Ahy_B01g053845, Ahy_A10g050259, Ahy_A10g051289, Ahy_A09g043455, Ahy_A09g045107, Ahy_A09g045145, Ahy_A08g040835, Ahy_A07g031017, Ahy_A06g030029, Ahy_A06g030229, Ahy_A02g008866, Ahy_A01g000522
Type 1 protein exporter, and ABC transporter A: Ahy_B08g094033, Ahy_B08g094031, Ahy_B06g080584, Ahy_B05g074090, Ahy_B05g076287, Ahy_B01g054237, Ahy_B01g056619, Ahy_B01g056949, Ahy_A09g042148, Ahy_A09g046217, Ahy_A09g046620, Ahy_A06g026299, Ahy_A05g023275, Ahy_A04g017220, Ahy_A03g016924, Ahy_A02g005628, Ahy_A02g009997, Ahy_A01g000228
ABC transporter A, and Type 1 protein exporter: Ahy_B08g094033, Ahy_B08g094031, Ahy_B06g080584, Ahy_B05g074090, Ahy_B05g076287, Ahy_B01g056619, Ahy_B01g056949, Ahy_A09g046217, Ahy_A09g046620, Ahy_A06g026299, Ahy_A02g005628, Ahy_A01g000228
Mixed, incl. ABC transporter A, and Sec23/Sec24 zinc finger: Ahy_B06g080584, Ahy_B05g074090, Ahy_B05g076287, Ahy_B01g056619, Ahy_B01g056949, Ahy_A01g000228
ABC transporter, and Type 1 protein exporter: Ahy_B08g094033, Ahy_B08g094031, Ahy_A09g046217, Ahy_A09g046620, Ahy_A06g026299, Ahy_A02g005628
Cutin transport, and Phosphate transport system permease protein 1: Ahy_B05g078273, Ahy_B04g068946, Ahy_B03g067643, Ahy_A08g040312, Ahy_A03g016172
Mixed, incl. ABC transporter A, and Pigment accumulation in tissues: Ahy_B10g102138, Ahy_B08g092922, Ahy_B03g065033, Ahy_A08g038988, Ahy_A05g022301, Ahy_A01g000059
ABC-2 type transporter, and Type II CAAX prenyl endopeptidase Rce1-like: A0A444WV39, Ahy_B10g104503, Ahy_B10g105790, Ahy_B09g095285, Ahy_B09g096003, Ahy_B09g098845, Ahy_B09g099206, Ahy_B09g099537, Ahy_B08g092401, Ahy_B08g092747, Ahy_B07g086895, Ahy_B06g082118, Ahy_B06g085521, Ahy_B04g071860, Ahy_B03g062323, Ahy_B03g063288, Ahy_B03g063422, Ahy_B03g063713, Ahy_B03g066857, Ahy_A10g047446, Ahy_A10g048384, Ahy_A10g049064, Ahy_A09g041380, Ahy_A09g041788, Ahy_A09g042457, Ahy_A08g040216, Ahy_A07g037276, Ahy_A06g026059, Ahy_A06g027111, Ahy_A06g030357, Ahy_A04g018446, Ahy_A03g010658, Ahy_A03g011646, Ahy_A03g012170, Ahy_A03g015292, Ahy_A02g004920, Ahy_A02g005755
ABC-2 type transporter, and Type II CAAX prenyl endopeptidase Rce1-like: A0A444WV39, Ahy_B10g104503, Ahy_B10g105790, Ahy_B09g095285, Ahy_B09g098845, Ahy_B09g099537, Ahy_B08g092401, Ahy_B08g092747, Ahy_B07g086895, Ahy_B06g082118, Ahy_B06g085521, Ahy_B04g071860, Ahy_B03g062323, Ahy_B03g063288, Ahy_B03g063422, Ahy_B03g063713, Ahy_B03g066857, Ahy_A10g047446, Ahy_A10g048384, Ahy_A10g049064, Ahy_A09g041380, Ahy_A09g041788, Ahy_A08g040216, Ahy_A07g037276, Ahy_A06g026059, Ahy_A06g030357, Ahy_A04g018446, Ahy_A03g010658, Ahy_A03g011646, Ahy_A03g012170, Ahy_A03g015292
ABC-2 type transporter: A0A444WV39, Ahy_B10g104503, Ahy_B10g105790, Ahy_B09g098845, Ahy_B09g099537, Ahy_B08g092401, Ahy_B08g092747, Ahy_B06g082118, Ahy_B04g071860, Ahy_B03g063288, Ahy_B03g063713, Ahy_A10g047446, Ahy_A10g048384, Ahy_A09g041380, Ahy_A09g041788, Ahy_A08g040216, Ahy_A07g037276, Ahy_A06g026059, Ahy_A04g018446, Ahy_A03g011646, Ahy_A03g012170, Ahy_A03g015292
ABC-2 type transporter: Ahy_B10g104503, Ahy_B10g105790, Ahy_B09g098845, Ahy_B08g092401, Ahy_B06g082118, Ahy_B04g071860, Ahy_B03g063288, Ahy_B03g063713, Ahy_A10g048384, Ahy_A09g041380, Ahy_A09g041788, Ahy_A08g040216, Ahy_A07g037276, Ahy_A04g018446, Ahy_A03g011646, Ahy_A03g012170, Ahy_A03g015292
ABC-2 type transporter: Ahy_B10g104503, Ahy_B10g105790, Ahy_B06g082118, Ahy_B04g071860, Ahy_B03g063288, Ahy_B03g063713, Ahy_A10g048384, Ahy_A08g040216, Ahy_A03g011646, Ahy_A03g012170, Ahy_A03g015292
ABC-2 type transporter: Ahy_B10g104503, Ahy_B03g063288, Ahy_B03g063713, Ahy_A08g040216, Ahy_A03g011646, Ahy_A03g012170
